FAD biosynthesis in Exiguobacterium artemiae 255-15

Class: Cofactor biosynthesis. Proteins placed by automatic annotation (unreviewed entries).

Sub-pathway: FAD from FMN
Step 1 of 1: FAD synthase (EC 2.7.7.2); riboflavin kinase (EC 2.7.1.26). Genes: Exig_1834 (B1YI59)
  FMN + ATP + H(+) = FAD + diphosphate [RHEA:17237]
  riboflavin + ATP = FMN + ADP + H(+) [RHEA:14357]
